Organism: Paenibacillus pini JCM 16418. Proteins placed by automatic annotation (unreviewed entries).

Sub-pathway: L-glutamate from L-proline
Step 1 of 2: proline dehydrogenase (EC 1.5.5.2). Genes: JCM16418_4560 (W7YT50), JCM16418_2478 (W7Z1X5)
  L-proline + a quinone = (S)-1-pyrroline-5-carboxylate + a quinol + H(+) [RHEA:23784]

Pathway: L-proline degradation into L-glutamate (amino-acid degradation) in Paenibacillus pini JCM 16418.
